Tetrahydrofolate biosynthesis in Photorhabdus stackebrandtii

Class: Cofactor biosynthesis. Proteins placed by automatic annotation (unreviewed entries).

Sub-pathway: 2-amino-4-hydroxy-6-hydroxymethyl-7,8-dihydropteridine diphosphate from 7,8-dihydroneopterin triphosphate
Step 3 of 4: dihydroneopterin aldolase (EC 4.1.2.25); 7,8-dihydroneopterin epimerase (EC 5.1.99.8). Genes: folB (C5470_07555, A0A7X5TJV7)
  7,8-dihydroneopterin = 6-hydroxymethyl-7,8-dihydropterin + glycolaldehyde [RHEA:10540]
  7,8-dihydroneopterin = 7,8-dihydromonapterin [RHEA:45328]

Sub-pathway: 7,8-dihydrofolate from 2-amino-4-hydroxy-6-hydroxymethyl-7,8-dihydropteridine diphosphate and 4-aminobenzoate
Step 1 of 2: dihydropteroate synthase (EC 2.5.1.15). Genes: C5470_00375 (A0A7X5QII8)
  (7,8-dihydropterin-6-yl)methyl diphosphate + 4-aminobenzoate = 7,8-dihydropteroate + diphosphate [RHEA:19949]
Step 2 of 2: tetrahydrofolate synthase (EC 6.3.2.17); dihydrofolate synthase (EC 6.3.2.12). Genes: C5470_15305 (A0A7X5TMM2)
  (6S)-5,6,7,8-tetrahydrofolyl-(gamma-L-Glu)(n) + L-glutamate + ATP = (6S)-5,6,7,8-tetrahydrofolyl-(gamma-L-Glu)(n+1) + ADP + phosphate + H(+) [RHEA:10580]
  7,8-dihydropteroate + L-glutamate + ATP = 7,8-dihydrofolate + ADP + phosphate + H(+) [RHEA:23584]
  (6R)-5,10-methylenetetrahydrofolyl-(gamma-L-Glu)(n) + L-glutamate + ATP = (6R)-5,10-methylenetetrahydrofolyl-(gamma-L-Glu)(n+1) + ADP + phosphate + H(+) [RHEA:51912]
  10-formyltetrahydrofolyl-(gamma-L-Glu)(n) + L-glutamate + ATP = 10-formyltetrahydrofolyl-(gamma-L-Glu)(n+1) + ADP + phosphate + H(+) [RHEA:51904]

Sub-pathway: 5,6,7,8-tetrahydrofolate from 7,8-dihydrofolate
Step 1 of 1: dihydrofolate reductase (EC 1.5.1.3). Genes: C5470_01405 (A0A7X5QIY8)
  (6S)-5,6,7,8-tetrahydrofolate + NADP(+) = 7,8-dihydrofolate + NADPH + H(+) [RHEA:15009]

Not placed at a step:
Other members. Genes: folK (C5470_18360, A0A7X5QPK8)
